Organism: Oryza sativa Kitaake
Source: MapMan bin assignment (PLAZA 5.0)

Genes assigned to this bin (4):
OsKitaake01g163200, OsKitaake05g041700, OsKitaake08g228800, OsKitaake09g161000

MapMan bin: Protein homeostasis > ubiquitin-proteasome system > ubiquitin-fold protein conjugation > ubiquitin conjugation (ubiquitylation) > ubiquitin-ligase E3 activities > RING-domain E3 ligase activities > RING-H2-class ligase activities > ubiquitin protein ligase (RFI2)
Identifier: 19.2.2.1.4.3.3.6
Parent bin: Protein homeostasis > ubiquitin-proteasome system > ubiquitin-fold protein conjugation > ubiquitin conjugation (ubiquitylation) > ubiquitin-ligase E3 activities > RING-domain E3 ligase activities > RING-H2-class ligase activities
